dihydropyrimidine dehydrogenase deficiency pathway
Pan paniscus, Rat Genome Database Pathway Ontology annotations

An autosomal recessive disorder resulting from alterations in pyrimidine degradation pathway due to mutations in dihydropyrimidine gene (DPYD). DPYD catalyzes the initial and rate-limiting step in pyrimidine bases (uracil and thymine) catabolism.

Identifier: PW:0002210
Parent terms: is a inborn error of purine-pyrimidine metabolism pathway
Evidence codes: ISO sequence orthology

Genes annotated directly: ISO from SMPDB (26):
- GNMT (glycine N-methyltransferase)
- GARS1 (glycyl-tRNA synthetase 1)
- SARS1 (seryl-tRNA synthetase 1)
- AGXT (alanine--glyoxylate aminotransferase)
- ALAS1 (5'-aminolevulinate synthase 1)
- ALDH2 (aldehyde dehydrogenase 2 family member)
- LOC100993185 (putative phosphoserine phosphatase-like protein)
- SHMT2 (serine hydroxymethyltransferase 2)
- DLD (dihydrolipoamide dehydrogenase)
- GAMT (guanidinoacetate N-methyltransferase)
- SARDH (sarcosine dehydrogenase)
- GLYCTK (glycerate kinase)
- CBS (cystathionine beta-synthase)
- PHGDH (phosphoglycerate dehydrogenase)
- MAOA (monoamine oxidase A)
- CTH (cystathionine gamma-lyase)
- GLDC (glycine decarboxylase)
- SHMT1 (serine hydroxymethyltransferase 1)
- GATM (glycine amidinotransferase)
- SRR (serine racemase)
- AMT (aminomethyltransferase)
- PSAT1 (phosphoserine aminotransferase 1)
- DMGDH (dimethylglycine dehydrogenase)
- SDS (serine dehydratase)
- GCAT (glycine C-acetyltransferase)
- BHMT (betaine--homocysteine S-methyltransferase)
